Exchange/demand reaction in Clostridium clariflavum DSM 19732
Subsystem of AGORA2 Clostridium clariflavum DSM 19732, a genome-scale metabolic model of Clostridium clariflavum DSM 19732, version 2.01. It holds 125 reactions and 117 genes.

1. Demand for ATP, Cytosolic
   ATP + H2O -> ADP + H+ + phosphate  (cytosol)

2. DNA replication
   -> DNA replication  (cytosol)
   Genes: (g.27460.CDS.2769 or g.27460.CDS.4107) and (g.27460.CDS.274 or g.27460.CDS.2806) and g.27460.CDS.2411 and g.27460.CDS.3740 and unknown gene and g.27460.CDS.358 and g.27460.CDS.4280 and (g.27460.CDS.3302 or g.27460.CDS.275) and g.27460.CDS.2133 and g.27460.CDS.2084 and (g.27460.CDS.2903 or g.27460.CDS.1671) and g.27460.CDS.241 and g.27460.CDS.492 and g.27460.CDS.2393 and g.27460.CDS.1462 and g.27460.CDS.4399 and g.27460.CDS.187 and unknown gene and g.27460.CDS.909 and g.27460.CDS.3853 and g.27460.CDS.1639 and g.27460.CDS.4069 and (g.27460.CDS.2474 or g.27460.CDS.2250)

3. Protein biosynthesis
   -> Protein biosynthesis  (cytosol)
   Genes: g.27460.CDS.1808 and g.27460.CDS.824 and g.27460.CDS.4122 and g.27460.CDS.4278 and g.27460.CDS.2778 and g.27460.CDS.256 and g.27460.CDS.2170 and g.27460.CDS.1975 and g.27460.CDS.3345 and g.27460.CDS.118 and g.27460.CDS.915 and g.27460.CDS.1801 and g.27460.CDS.4238 and unknown gene and g.27460.CDS.4170 and g.27460.CDS.1729 and g.27460.CDS.10 and g.27460.CDS.979 and g.27460.CDS.2085 and g.27460.CDS.4058 and g.27460.CDS.4193 and g.27460.CDS.4127 and g.27460.CDS.4277 and g.27460.CDS.4327 and g.27460.CDS.1749 and g.27460.CDS.2832 and g.27460.CDS.1997 and g.27460.CDS.4171 and g.27460.CDS.1733 and g.27460.CDS.4034 and (g.27460.CDS.4360 or g.27460.CDS.2086) and g.27460.CDS.4352 and g.27460.CDS.4217 and g.27460.CDS.4245 and g.27460.CDS.4101 and g.27460.CDS.245 and g.27460.CDS.2548 and g.27460.CDS.1641 and g.27460.CDS.4100 and g.27460.CDS.4120 and g.27460.CDS.4372 and g.27460.CDS.4310 and g.27460.CDS.4409 and g.27460.CDS.4286 and g.27460.CDS.2966 and g.27460.CDS.2746 and g.27460.CDS.2841 and g.27460.CDS.634 and g.27460.CDS.1271 and g.27460.CDS.1608 and g.27460.CDS.1569 and g.27460.CDS.2254 and g.27460.CDS.484 and g.27460.CDS.4157 and g.27460.CDS.2365 and g.27460.CDS.1743 and g.27460.CDS.4177 and g.27460.CDS.4042 and g.27460.CDS.4253 and g.27460.CDS.2030 and g.27460.CDS.4009 and g.27460.CDS.4037 and (g.27460.CDS.4070 or g.27460.CDS.1060) and unknown gene and g.27460.CDS.1256 and g.27460.CDS.3531 and g.27460.CDS.4289 and unknown gene and g.27460.CDS.4024 and g.27460.CDS.4003 and g.27460.CDS.4294 and g.27460.CDS.4243 and g.27460.CDS.916 and g.27460.CDS.838 and g.27460.CDS.4271 and g.27460.CDS.4367 and g.27460.CDS.4080

4. RNA transcription
   -> RNA transcription  (cytosol)
   Genes: g.27460.CDS.1548 and g.27460.CDS.1654 and g.27460.CDS.4404 and g.27460.CDS.166 and g.27460.CDS.2853 and g.27460.CDS.2835 and g.27460.CDS.4150 and (g.27460.CDS.494 or g.27460.CDS.2223 or g.27460.CDS.4077) and g.27460.CDS.622 and g.27460.CDS.4111 and g.27460.CDS.1630 and g.27460.CDS.2279 and g.27460.CDS.2747

Boundary reactions, cytosol, leaves the system: 4-Hydroxy-benzyl alcohol; Biotin; 5-Deoxyadenosine; L-homocysteine; teichuronic acid (GlcA + GalNac, 45 repeating unit); [ThiS protein].

Boundary reactions, cytosol, both ways: 4,5-dihydroxy-2,3-pentanedione; Produced biomass; Peptidoglycan polymer (n-1 subunits); Sulfur; Thiocarboxy-[ThiS protein].

Boundary reactions, extracellular space, both ways: L-cysteate(1-); Acetate; Acetaldehyde; N-acetyl-D-glucosamine; Adenosylcobalamin; L-alanine; L-alanyl-L-aspartate; L-alanyl-L-glutamine; L-alanyl-L-glutamate; L-alanylglycine; L-alanyl-L-histidine; L-alanyl-L-leucine; L-alanyl-L-threonine; L-arabinose; Arabinotriose; Arbutin; Biotin; butanesulfonate; calcium(2+); Cob(I)alamin; Cob(II)alamin; Cadmium; cellobiose; L-cysteinylglycine; Chloride; Carbon dioxide; Co2+; chromate; Cu2+; Gemcitabine; 2,2-Difluorodeoxyuridine; 2-deoxy-D-ribose; ethanesulfonate; Ethanol; Fe2+; Fe3+; Folate; Formate; D-Fructose; galactitol; D-Glucosamine; D-glucose; Glycyl-L-asparagine; Glycyl-L-aspartate; Gly-Cys; Glycyl-L-glutamine; Glycyl-L-glutamate; Glycylleucine; Glycyl-L-methionine; Glycylphenylalanine; Glycylproline; Glycyl-L-tyrosine; Reduced glutathione; Guanine; proton; Hydrogen; Water; hexanesulfonate; Hg2+; Hypoxanthine; L-isoleucine; Indole; Isethionic acid; potassium; L-lactate; L-leucine; Maltose; D-Mannose; D-Methionine; L-methionine; L-methionyl-L-alanine; L-Methionine Sulfoxide; magnesium; Mn2+; D-Mannitol; 3-(n-Morpholino)Propanesulfonic Acid; Menaquinone 8; methanesulfonate; Ammonium; NMN; O2; octadecanoate (n-C18:0); Lead; p-Cresol; L-phenylalanine; Protoheme; hydrogenphosphate; (R)-Pantothenate; Diphosphate; Putrescine; Pyridoxine; D-ribose; Riboflavin; Salicin; D-glucitol; Siroheme; sulfate; Spermidine; Succinate; Sucrose; sulfoacetate; Taurine; Thiamin; Thymidine; Trehalose; thiosulfate(2-); uracil; Urea; L-valine; Zinc.